Chromatin organisation > nucleosome remodeling > other chromatin remodeling activities > Rad5/16-like group > chromatin remodeling factor (Ris1)
Fragaria vesca, MapMan bin assignment (PLAZA 5.0)

Identifier: 12.4.8.3.3
Parent bin: Chromatin organisation > nucleosome remodeling > other chromatin remodeling activities > Rad5/16-like group

Genes assigned to this bin (2):
- FvH4_3g04580
- FvH4_4g37270
